A KEGG organism pathway
Organism: Parasedimentitalea marina (Prokaryotes > Bacteria > Alphaproteobacteria > Parasedimentitalea)
Derived from the reference map by orthology, which does not show that the pathway is active here.

[Reaction sequence 1 (genes listed for only part of it)]
Step 1: D-Glucose 1-phosphate => dTDP-glucose. dTTP + D-Glucose 1-phosphate <=> Diphosphate + dTDP-glucose (R02328, EC 2.7.7.24). Catalysed by glucose-1-phosphate thymidylyltransferase: rfbA (EBB79_21680).
Step 2: dTDP-glucose => dTDP-4-oxo-6-deoxy-D-glucose. Reaction R06513. No gene is listed for this step.
Step 3: dTDP-4-oxo-6-deoxy-D-glucose <=> dTDP-4-dehydro-beta-L-rhamnose (R06514, EC 5.1.3.13). Catalysed by dTDP-4-dehydrorhamnose 3,5-epimerase: rfbC (EBB79_21660), rfbC (EBB79_22055).
Step 4: dTDP-4-dehydro-beta-L-rhamnose => dTDP-L-rhamnose. dTDP-L-rhamnose + NADP+ <=> dTDP-4-dehydro-beta-L-rhamnose + NADPH + H+ (R02777, EC 1.1.1.133). Catalysed by dTDP-4-dehydrorhamnose reductase: rfbD (EBB79_21675).

[Further reactions]
- D-Glucose 1-phosphate <=> D-Glucose 6-phosphate (R08639, EC 5.4.2.2). Catalysed by phosphomannomutase / phosphoglucomutase: EBB79_15720.
- 1D-myo-Inositol 3-phosphate => myo-Inositol. 1D-myo-Inositol 3-phosphate + H2O <=> myo-Inositol + Orthophosphate (R01187, EC 3.1.3.25). Catalysed by myo-inositol-1(or 4)-monophosphatase: EBB79_13465, EBB79_14870, EBB79_19630, EBB79_23755.
- myo-Inositol => 2,4,6/3,5-Pentahydroxycyclohexanone. myo-Inositol + NAD+ <=> 2,4,6/3,5-Pentahydroxycyclohexanone + NADH + H+ (R01183, EC 1.1.1.18). Catalysed by myo-inositol 2-dehydrogenase / D-chiro-inositol 1-dehydrogenase: EBB79_11810.
- D-Glucose => D-Glucose 6-phosphate. ATP + D-Glucose <=> ADP + D-Glucose 6-phosphate (R00299, EC 2.7.1.2). Catalysed by glucokinase: EBB79_16010.

Name of this pathway: Streptomycin biosynthesis - Parasedimentitalea marina
KEGG pathway sedi00521
Class: Metabolism > Biosynthesis of other secondary metabolites
